NAD biosynthesis from 2-amino-3-carboxymuconate semialdehyde

Organism: Oryza sativa japonica
Source: OryzaCyc PMN 17 (computationally predicted pathway/genome database)

Identifier: PWY-5653
Pathway class: NAD Biosynthesis
References: PMID 12062417

Summary:
This is the later portion of the pathway used in eukaryotes for de novo biosynthesis of NAD, which starts with the amino acid L-tryptophan. For the full pathway and more information, please see NAD biosynthesis II (from tryptophan).

Reaction steps:
1. 2-amino-3-carboxymuconate-6-semialdehyde => quinolinate + H2O (RXN-5721; spontaneous)
2. 5-phospho-α-D-ribose 1-pyrophosphate + quinolinate + 2 H+ => β-nicotinate D-ribonucleotide + pyrophosphate + CO2 (EC 2.4.2.19; QUINOPRIBOTRANS-RXN)
   enzyme: nicotinate-nucleotide diphosphorylase (carboxylating), encoded by Os09g0553600
3. β-nicotinate D-ribonucleotide + ATP + H+ => nicotinate adenine dinucleotide + pyrophosphate (EC 2.7.7.18; NICONUCADENYLYLTRAN-RXN)
   enzyme: nicotinate-nucleotide adenylyltransferase, encoded by Os02g0814900, Os09g0347900
4. ATP + nicotinate adenine dinucleotide + L-glutamine + H2O => H+ + L-glutamate + AMP + pyrophosphate + NAD+ (EC 6.3.5.1; NAD-SYNTH-GLN-RXN)
   enzyme: NAD(+) synthase (glutamine-hydrolyzing), encoded by Os07g0167100

Genes (4): Os09g0553600, Os02g0814900, Os09g0347900, Os07g0167100
